Pathway: Citrate cycle (TCA cycle) - Oerskovia sp. KBS0722
KEGG pathway oek00020
Organism: Oerskovia sp. KBS0722 (Prokaryotes > Bacteria > Actinomycetota > Oerskovia)
Projected from a reference pathway through KEGG orthologs, so not all of it need apply to this organism.
Class: Metabolism > Carbohydrate metabolism

The citrate cycle (TCA cycle, Krebs cycle) is an important aerobic pathway for the final steps of the oxidation of carbohydrates and fatty acids. The cycle starts with acetyl-CoA, the activated form of acetate, derived from glycolysis and pyruvate oxidation for carbohydrates and from beta oxidation of fatty acids. The two-carbon acetyl group in acetyl-CoA is transferred to the four-carbon compound of oxaloacetate to form the six-carbon compound of citrate. In a series of reactions two carbons in citrate are oxidized to CO2 and the reaction pathway supplies NADH for use in the oxidative phosphorylation and other metabolic processes. The pathway also supplies important precursor metabolites including 2-oxoglutarate. At the end of the cycle the remaining four-carbon part is transformed back to oxaloacetate. According to the genome sequence data, many organisms seem to lack genes for the full cycle, but contain genes for specific segments.

Citrate cycle (TCA cycle, Krebs cycle) (module M00009, complete in this genome)
1) Acetyl-CoA + Oxaloacetate <=> Citrate. Citrate + CoA <=> Acetyl-CoA + H2O + Oxaloacetate (R00351, EC 2.3.3.1, 2.3.3.5). Catalysed by citrate synthase: FFI11_016710; 2-methylcitrate synthase: FFI11_000865.
2) Citrate <=> Isocitrate. Citrate <=> cis-Aconitate + H2O (R01325, EC 4.2.1.3). Catalysed by aconitate hydratase: acnA (FFI11_014445). Then: Isocitrate <=> cis-Aconitate + H2O (R01900, EC 4.2.1.3). Catalysed by aconitate hydratase: acnA. Alternatively: Citrate <=> Isocitrate (R01324, EC 4.2.1.3). Catalysed by aconitate hydratase: acnA.
3) Isocitrate => 2-Oxoglutarate. Isocitrate + NADP+ <=> Oxalosuccinate + NADPH + H+ (R01899, EC 1.1.1.42). Catalysed by isocitrate dehydrogenase: FFI11_009180. Then: Oxalosuccinate <=> 2-Oxoglutarate + CO2 (R00268, EC 1.1.1.42). Catalysed by isocitrate dehydrogenase: FFI11_009180. Alternatively: Isocitrate + NADP+ <=> 2-Oxoglutarate + CO2 + NADPH + H+ (R00267, EC 1.1.1.42). Catalysed by isocitrate dehydrogenase: FFI11_009180.
4) 2-Oxoglutarate + Enzyme N6-(lipoyl)lysine => [Dihydrolipoyllysine-residue succinyltransferase] S-succinyldihydrolipoyllysine. 2-Oxoglutarate + Thiamin diphosphate <=> 3-Carboxy-1-hydroxypropyl-ThPP + CO2 (R00621, EC 1.2.4.2). Catalysed by multifunctional 2-oxoglutarate metabolism enzyme: FFI11_017780. Then: 3-Carboxy-1-hydroxypropyl-ThPP + Enzyme N6-(lipoyl)lysine <=> [Dihydrolipoyllysine-residue succinyltransferase] S-succinyldihydrolipoyllysine + Thiamin diphosphate (R03316, EC 1.2.4.2). Catalysed by multifunctional 2-oxoglutarate metabolism enzyme: FFI11_017780. Alternatively: 2-Oxoglutarate + Enzyme N6-(lipoyl)lysine <=> [Dihydrolipoyllysine-residue succinyltransferase] S-succinyldihydrolipoyllysine + CO2 (R01700, EC 1.2.4.2). Catalysed by multifunctional 2-oxoglutarate metabolism enzyme: FFI11_017780.
5) [Dihydrolipoyllysine-residue succinyltransferase] S-succinyldihydrolipoyllysine <=> Succinyl-CoA + Enzyme N6-(dihydrolipoyl)lysine. Succinyl-CoA + Enzyme N6-(dihydrolipoyl)lysine <=> CoA + [Dihydrolipoyllysine-residue succinyltransferase] S-succinyldihydrolipoyllysine (R02570, EC 2.3.1.61). Catalysed by multifunctional 2-oxoglutarate metabolism enzyme: FFI11_017780.
6) Enzyme N6-(dihydrolipoyl)lysine <=> Enzyme N6-(lipoyl)lysine. Enzyme N6-(dihydrolipoyl)lysine + NAD+ <=> Enzyme N6-(lipoyl)lysine + NADH + H+ (R07618, EC 1.8.1.4). Catalysed by dihydrolipoyl dehydrogenase: lpdA (FFI11_010025), lpdA (FFI11_014895).
7) Succinyl-CoA <=> Succinate. ATP + Succinate + CoA <=> ADP + Orthophosphate + Succinyl-CoA (R00405, EC 6.2.1.5). Catalysed by succinyl-CoA synthetase alpha subunit: sucD (FFI11_009125); succinyl-CoA synthetase beta subunit: sucC (FFI11_009120).
8) Succinate <=> Fumarate. Quinone + Succinate <=> Hydroquinone + Fumarate (R02164, EC 1.3.5.1). Catalysed by succinate dehydrogenase flavoprotein subunit: FFI11_016620; succinate dehydrogenase iron-sulfur subunit: FFI11_016625; succinate dehydrogenase cytochrome b subunit: sdhC (FFI11_016610); succinate dehydrogenase membrane anchor subunit: FFI11_016615.
9) Fumarate <=> (S)-Malate. (S)-Malate <=> Fumarate + H2O (R01082, EC 4.2.1.2). Catalysed by fumarate hydratase, class II: FFI11_016855.
10) (S)-Malate => Oxaloacetate. (S)-Malate + NAD+ <=> Oxaloacetate + NADH + H+ (R00342, EC 1.1.1.37). Catalysed by malate dehydrogenase: FFI11_003980, FFI11_009185. Alternatively: (S)-Malate + Quinone <=> Oxaloacetate + Hydroquinone (R00361, EC 1.1.5.4). Catalysed by malate dehydrogenase (quinone): mqo (FFI11_016000).

Pyruvate oxidation, pyruvate => acetyl-CoA (module M00307, complete in this genome)
1) Pyruvate + Thiamin diphosphate => 2-(alpha-Hydroxyethyl)thiamine diphosphate. Pyruvate + Thiamin diphosphate <=> 2-(alpha-Hydroxyethyl)thiamine diphosphate + CO2 (R00014, EC 1.2.4.1). Catalysed by pyruvate dehydrogenase E1 component: aceE (FFI11_015410).
2) 2-(alpha-Hydroxyethyl)thiamine diphosphate + Enzyme N6-(lipoyl)lysine <=> [Dihydrolipoyllysine-residue acetyltransferase] S-acetyldihydrolipoyllysine + Thiamin diphosphate (R03270, EC 1.2.4.1). Catalysed by pyruvate dehydrogenase E1 component: aceE.
3) [Dihydrolipoyllysine-residue acetyltransferase] S-acetyldihydrolipoyllysine <=> Acetyl-CoA + Enzyme N6-(dihydrolipoyl)lysine. Acetyl-CoA + Enzyme N6-(dihydrolipoyl)lysine <=> CoA + [Dihydrolipoyllysine-residue acetyltransferase] S-acetyldihydrolipoyllysine (R02569, EC 2.3.1.12). Catalysed by pyruvate dehydrogenase E2 component (dihydrolipoyllysine-residue acetyltransferase): sucB (FFI11_014900).
* Alternative to steps 1-3: Pyruvate => Acetyl-CoA. Pyruvate + CoA + NAD+ <=> Acetyl-CoA + CO2 + NADH + H+ (R00209, EC 1.2.1.104). Catalysed by pyruvate dehydrogenase E1 component: aceE; dihydrolipoyl dehydrogenase: lpdA; pyruvate dehydrogenase E2 component (dihydrolipoyllysine-residue acetyltransferase): sucB.
4) Enzyme N6-(dihydrolipoyl)lysine <=> Enzyme N6-(lipoyl)lysine. Reaction R07618 (lpdA), as in step 6 of module M00009.

Further reactions
* Oxaloacetate => Phosphoenolpyruvate. GTP + Oxaloacetate <=> GDP + Phosphoenolpyruvate + CO2 (R00431, EC 4.1.1.32). Catalysed by phosphoenolpyruvate carboxykinase (GTP): FFI11_007660.
* Oxaloacetate => Phosphoenolpyruvate. ITP + Oxaloacetate <=> IDP + Phosphoenolpyruvate + CO2 (R00726, EC 4.1.1.32). Catalysed by phosphoenolpyruvate carboxykinase (GTP): FFI11_007660.
* Pyruvate => Oxaloacetate. ATP + Pyruvate + HCO3- <=> ADP + Orthophosphate + Oxaloacetate (R00344, EC 6.4.1.1). Catalysed by pyruvate carboxylase: FFI11_013660.

Modules complete in this genome
* Citrate cycle, first carbon oxidation, oxaloacetate => 2-oxoglutarate (M00010)
* Citrate cycle, second carbon oxidation, 2-oxoglutarate => oxaloacetate (M00011)
* Citrate cycle (TCA cycle, Krebs cycle) (M00009)
* Pyruvate oxidation, pyruvate => acetyl-CoA (M00307)
* Methylcitrate cycle (M00982)
